Organism: Chryseobacterium salivictor. Proteins placed by automatic annotation (unreviewed entries).

Member: D-alanine--D-alanine ligase (EC 6.3.2.4). Genes: ddl (NBC122_01311, A0A4P6ZEY1)
  2 D-alanine + ATP = D-alanyl-D-alanine + ADP + phosphate + H(+) [RHEA:11224]
Member: UDP-N-acetylmuramate dehydrogenase (EC 1.3.1.98). Genes: murB (NBC122_01325, A0A4P6ZFB9)
  UDP-N-acetyl-alpha-D-muramate + NADP(+) = UDP-N-acetyl-3-O-(1-carboxyvinyl)-alpha-D-glucosamine + NADPH + H(+) [RHEA:12248]
Member: glutamate racemase (EC 5.1.1.3). Genes: racE (NBC122_01520, A0A4P6ZFN1)
  L-glutamate = D-glutamate [RHEA:12813]
Member: UDP-N-acetylmuramoyl-L-alanine--D-glutamate ligase (EC 6.3.2.9). Genes: murD (NBC122_00983, A0A4P6ZEB7)
  UDP-N-acetyl-alpha-D-muramoyl-L-alanine + D-glutamate + ATP = UDP-N-acetyl-alpha-D-muramoyl-L-alanyl-D-glutamate + ADP + phosphate + H(+) [RHEA:16429]
Member: UDP-N-acetylglucosamine 1-carboxyvinyltransferase (EC 2.5.1.7). Genes: murA (NBC122_01878, A0A4P6ZGK6)
  phosphoenolpyruvate + UDP-N-acetyl-alpha-D-glucosamine = UDP-N-acetyl-3-O-(1-carboxyvinyl)-alpha-D-glucosamine + phosphate [RHEA:18681]
Member: UDP-N-acetylmuramate--L-alanine ligase (EC 6.3.2.8). Genes: murC_2 (NBC122_00980, A0A4P6ZEG5)
  UDP-N-acetyl-alpha-D-muramate + L-alanine + ATP = UDP-N-acetyl-alpha-D-muramoyl-L-alanine + ADP + phosphate + H(+) [RHEA:23372]
Member: UDP-N-acetylmuramoyl-L-alanyl-D-glutamate--2,6-diaminopimelate ligase (EC 6.3.2.13). Genes: murE (NBC122_00985, A0A4P6ZE85)
  UDP-N-acetyl-alpha-D-muramoyl-L-alanyl-D-glutamate + meso-2,6-diaminopimelate + ATP = UDP-N-acetyl-alpha-D-muramoyl-L-alanyl-gamma-D-glutamyl-meso-2,6-diaminopimelate + ADP + phosphate + H(+) [RHEA:23676]
Member: peptidoglycan glycosyltransferase (EC 2.4.99.28). Genes: mtgA (NBC122_02261, A0A4P6ZH11)
  [GlcNAc-(1->4)-Mur2Ac(oyl-L-Ala-gamma-D-Glu-L-Lys-D-Ala-D-Ala)](n)-di-trans,octa-cis-undecaprenyl diphosphate + beta-D-GlcNAc-(1->4)-Mur2Ac(oyl-L-Ala-gamma-D-Glu-L-Lys-D-Ala-D-Ala)-di-trans,octa-cis-undecaprenyl diphosphate = [GlcNAc-(1->4)-Mur2Ac(oyl-L-Ala-gamma-D-Glu-L-Lys-D-Ala-D-Ala)](n+1)-di-trans,octa-cis-undecaprenyl diphosphate + di-trans,octa-cis-undecaprenyl diphosphate + H(+) [RHEA:23708]
Member: UDP-N-acetylmuramoyl-tripeptide--D-alanyl-D-alanine ligase (EC 6.3.2.10). Genes: murF (NBC122_01886, A0A4P6ZGA2)
  D-alanyl-D-alanine + UDP-N-acetyl-alpha-D-muramoyl-L-alanyl-gamma-D-glutamyl-meso-2,6-diaminopimelate + ATP = UDP-N-acetyl-alpha-D-muramoyl-L-alanyl-gamma-D-glutamyl-meso-2,6-diaminopimeloyl-D-alanyl-D-alanine + ADP + phosphate + H(+) [RHEA:28374]
Member: phospho-N-acetylmuramoyl-pentapeptide-transferase (EC 2.7.8.13). Genes: mraY (NBC122_00984, A0A4P6ZE08)
  UDP-N-acetyl-alpha-D-muramoyl-L-alanyl-gamma-D-glutamyl-meso-2,6-diaminopimeloyl-D-alanyl-D-alanine + di-trans,octa-cis-undecaprenyl phosphate = di-trans,octa-cis-undecaprenyl diphospho-N-acetyl-alpha-D-muramoyl-L-alanyl-D-glutamyl-meso-2,6-diaminopimeloyl-D-alanyl-D-alanine + UMP [RHEA:28386]
Member: undecaprenyldiphospho-muramoylpentapeptide beta-N-acetylglucosaminyltransferase (EC 2.4.1.227). Genes: murG (NBC122_00981, A0A4P6ZE30)
  di-trans,octa-cis-undecaprenyl diphospho-N-acetyl-alpha-D-muramoyl-L-alanyl-D-glutamyl-meso-2,6-diaminopimeloyl-D-alanyl-D-alanine + UDP-N-acetyl-alpha-D-glucosamine = di-trans,octa-cis-undecaprenyl diphospho-[N-acetyl-alpha-D-glucosaminyl-(1->4)]-N-acetyl-alpha-D-muramoyl-L-alanyl-D-glutamyl-meso-2,6-diaminopimeloyl-D-alanyl-D-alanine + UDP + H(+) [RHEA:31227]
Other members. Genes: NBC122_01904 (A0A4P6ZGM1), NBC122_02526 (A0A4P6ZHR4)

Pathway: peptidoglycan biosynthesis (cell wall biogenesis) in Chryseobacterium salivictor.
